# Yes1
Organism: Rattus norvegicus (translated from human by orthology)
Evidence: text mining, prediction, high-throughput screens or automatic expansion of pathway diagrams; not curated as such by hand
Identifier: F1LM93
Protein name: Tyrosine-protein kinase Yes

Text-mined or predicted regulation:
1. Phosphorylation at Tyr343 by Csk [PhosphoNetworks]
2. Phosphorylation at Tyr424 by Sla [NCI-PID; PMID 10779329, 11074000, 16537894, 1696179, 18193084, 18799748, 2415973, 7477410, 7730365, 9425276, 9742401]; S1pr1 [NCI-PID; PMID 11230698, 11709084, 11726541, 17349748]; Csk [NCI-PID; PMID 11489946, 14967142, 16537894]; Sod3 [REACH; PMID 25751262]; Ptpn13 [NCI-PID; PMID 11983165]; Gnai2 [NCI-PID; PMID 11160627]; Ptk2b [NCI-PID]